Loxapine Serotonin Antagonist Action Pathway (PW128081)

Organism: Homo sapiens
Category: Drug Action

Summary
Loxapine belongs to the class of first generation antipsychotics, a dibenzoxazepine compound in the subclass of tricyclic antipsychotic agents. Loxapine is a dopamine antagonist and a serotonin 5-HT2 blocker.

Proteins
5-hydroxytryptamine receptor 2A (HTR2A, P28223); Voltage-dependent P/Q-type calcium channel subunit alpha-1A (CACNA1A, O00555); Voltage-dependent L-type calcium channel subunit beta-1 (CACNB1, Q02641); Voltage-dependent calcium channel subunit alpha-2/delta-2 (CACNA2D2, Q9NY47); Synaptic vesicular amine transporter (SLC18A2, Q05940); Sodium-dependent serotonin transporter (SLC6A4, P31645); Tryptophan 5-hydroxylase 1 (TPH1, P17752); Aromatic-L-amino-acid decarboxylase (DDC, P20711)

Compounds and other labels in the diagram
4a-Hydroxytetrahydrobiopterin; 5-Hydroxy-L-tryptophan; Calcium; Carbon dioxide; Dopamine; L-Tryptophan; Loxapine; Oxygen; Pyridoxal 5'-phosphate; Serotonin; Sodium; Tetrahydrobiopterin

Reactions among these elements
1. L-Tryptophan + Tetrahydrobiopterin + Oxygen => 5-Hydroxy-L-tryptophan + 4a-Hydroxytetrahydrobiopterin; catalysed by Tryptophan 5-hydroxylase 1 (TPH1)
2. 5-Hydroxy-L-tryptophan => Serotonin + Carbon dioxide; catalysed by Aromatic-L-amino-acid decarboxylase (DDC)

References
PMID 29126136